Methylglyoxal Metabolism in Streptomyces griseofuscus NRRL B 5429
Subsystem of EMBL GEMs Streptomyces griseofuscus NRRL B 5429, a genome-scale metabolic model of Streptomyces griseofuscus NRRL B 5429. It holds 5 reactions and 11 genes.
The model file names no subsystems; reactions are grouped by the subsystem or pathway that their identifiers have in BiGG, VMH, KEGG or MetaCyc, so a group may be only a fragment of its pathway.

1. Hydroxyacylglutathione hydrolase (GLYOX), EC 3.1.2.6
   H2O + (R)-S-Lactoylglutathione → Reduced glutathione + H+ + D-Lactate  (cytosol)
   Genes: HEP81_RS31225 or HEP81_RS03220 or HEP81_RS02630

2. Lacaldehyde reductase (R-propane-1,2-diol forming) (LCARR), EC 1.1.1.77
   H+ + D-Lactaldehyde + NADH ⇌ (R)-Propane-1,2-diol + NAD+  (cytosol)

3. Methylglyoxal synthase (MGSA), EC 4.2.3.3
   Dihydroxyacetone phosphate → Methylglyoxal + Phosphate  (cytosol)
   Genes: HEP81_RS36355 (can also be spontaneous)

4. Aldose reductase (methylglyoxal) (ALR2), EC 1.1.1.-
   H+ + Methylglyoxal + NADPH → Acetol + NADP+  (cytosol)
   Genes: HEP81_RS06610 or mgrA or HEP81_RS34595 or WP_037655894.1 or WP_037659732.1 or mgrA or WP_051850713.1

5. L-Lactaldehyde:NADP+ 1-oxidoreductase (LALDO3), EC 1.2.1.49
   H+ + Methylglyoxal + NADPH → L-Lactaldehyde + NADP+  (cytosol)
   Genes: HEP81_RS37640

Genes: HEP81_RS06610, mgrA, HEP81_RS34595, WP_037655894.1, WP_037659732.1, WP_051850713.1, HEP81_RS31225, HEP81_RS03220, HEP81_RS02630, HEP81_RS37640, HEP81_RS36355